# CD200
Organism: Gallus gallus

Receptors in cell-cell communication lists:
1. CD200R1A (Cell surface glycoprotein CD200 receptor 1-A): listed by ConnectomeDB2025; inferred from the human pair; PMID 15187158, 22020332, 23602662, 23691022
2. CD200R1B (Cell surface glycoprotein CD200 receptor 1-B): listed by ConnectomeDB2025; inferred from the human pair; PMID 15187158